Organism: Rhinocladiella mackenziei CBS 650.93. Proteins placed by automatic annotation (unreviewed entries).

Member: 2-methoxy-6-polyprenyl-1,4-benzoquinol methylase (EC 2.1.1.201). Genes: COQ5 (Z518_07560, A0A0D2FPE6)
  a 2-methoxy-6-(all-trans-polyprenyl)benzene-1,4-diol + S-adenosyl-L-methionine = a 5-methoxy-2-methyl-3-(all-trans-polyprenyl)benzene-1,4-diol + S-adenosyl-L-homocysteine + H(+) [RHEA:28286]
Member: 3-demethylubiquinol 3-O-methyltransferase (EC 2.1.1.64); polyprenyldihydroxybenzoate methyltransferase (EC 2.1.1.114). Genes: COQ3 (Z518_09333, A0A0D2FHZ8)
  a 3-demethylubiquinol + S-adenosyl-L-methionine = a ubiquinol + S-adenosyl-L-homocysteine + H(+) [RHEA:44380]
  a 3-demethylubiquinone + S-adenosyl-L-methionine = a ubiquinone + S-adenosyl-L-homocysteine [RHEA:81215]
  a 3,4-dihydroxy-5-(all-trans-polyprenyl)benzoate + S-adenosyl-L-methionine = a 4-hydroxy-3-methoxy-5-(all-trans-polyprenyl)benzoate + S-adenosyl-L-homocysteine + H(+) [RHEA:44452]
Member: 4-hydroxybenzoate polyprenyltransferase (EC 2.5.1.39). Genes: Z518_05575 (A0A0D2J6M9)
  an all-trans-polyprenyl diphosphate + 4-hydroxybenzoate = a 4-hydroxy-3-(all-trans-polyprenyl)benzoate + diphosphate [RHEA:44504]
Member: 3-demethoxyubiquinol 3-hydroxylase (EC 1.14.99.60). Genes: COQ7 (Z518_01845, A0A0D2FY18)
  a 5-methoxy-2-methyl-3-(all-trans-polyprenyl)benzene-1,4-diol + AH2 + O2 = a 3-demethylubiquinol + A + H2O [RHEA:50908]
Member: 4-hydroxy-3-methoxy-5-polyprenylbenzoate decarboxylase (EC 4.1.1.130). Genes: COQ4 (Z518_01909, A0A0D2IVM0)
  a 4-hydroxy-3-methoxy-5-(all-trans-polyprenyl)benzoate + H(+) = a 2-methoxy-6-(all-trans-polyprenyl)phenol + CO2 [RHEA:81179]
Member: 2-methoxy-6-polyprenylphenol 4-hydroxylase (EC 1.14.15.46); 4-hydroxy-3-polyprenylbenzoate 5-hydroxylase (EC 1.14.15.45). Genes: COQ6 (Z518_09591, A0A0D2I7N5)
  a 2-methoxy-6-(all-trans-polyprenyl)phenol + 2 reduced [2Fe-2S]-[ferredoxin] + O2 + 2 H(+) = a 2-methoxy-6-(all-trans-polyprenyl)benzene-1,4-diol + 2 oxidized [2Fe-2S]-[ferredoxin] + H2O [RHEA:81183]
  a 4-hydroxy-3-(all-trans-polyprenyl)benzoate + 2 reduced [2Fe-2S]-[ferredoxin] + O2 + 2 H(+) = a 3,4-dihydroxy-5-(all-trans-polyprenyl)benzoate + 2 oxidized [2Fe-2S]-[ferredoxin] + H2O [RHEA:81195]
Other members. Genes: Z518_09822 (A0A0D2FFG1)

Pathway: ubiquinone biosynthesis (cofactor biosynthesis) in Rhinocladiella mackenziei CBS 650.93.
